A KEGG organism pathway
Organism: Auritidibacter sp. NML130574 (Prokaryotes > Bacteria > Actinomycetota > Auritidibacter)
Projected from a reference pathway through KEGG orthologs, so not all of it need apply to this organism.
Only part of this genome's gene assignments is listed here.

Reactions
  L-Tyrosine <=> 3-(4-Hydroxyphenyl)pyruvate. L-Tyrosine + 2-Oxoglutarate <=> 3-(4-Hydroxyphenyl)pyruvate + L-Glutamate (R00734, EC 2.6.1.1, 2.6.1.9). Catalysed by aspartate aminotransferase: DCC27_000230; histidinol-phosphate aminotransferase: DCC27_005115, DCC27_010975.
  Prephenate => 3-(4-Hydroxyphenyl)pyruvate. Prephenate + NAD+ <=> 3-(4-Hydroxyphenyl)pyruvate + CO2 + NADH + H+ (R01728, EC 1.3.1.12). Catalysed by prephenate dehydrogenase: DCC27_004785.

This pathway is Novobiocin biosynthesis - Auritidibacter sp. NML130574.
KEGG pathway aul00401
Class: Metabolism > Biosynthesis of other secondary metabolites
